Coenzyme A biosynthesis in Noviherbaspirillum autotrophicum

Class: Cofactor biosynthesis. Proteins placed by automatic annotation (unreviewed entries).

Sub-pathway: CoA from (R)-pantothenate
Step 1 of 5: pantothenate kinase (EC 2.7.1.33). Genes: coaX (TSA66_22650, A0A0C1YQW5)
  (R)-pantothenate + ATP = (R)-4'-phosphopantothenate + ADP + H(+) [RHEA:16373]
Step 3 of 5: phosphopantothenoylcysteine decarboxylase (EC 4.1.1.36); phosphopantothenate--cysteine ligase (CTP) (EC 6.3.2.5). Genes: coaBC (TSA66_07370, A0A0C2BKY3)
  N-[(R)-4-phosphopantothenoyl]-L-cysteine + H(+) = (R)-4'-phosphopantetheine + CO2 [RHEA:16793]
  (R)-4'-phosphopantothenate + L-cysteine + CTP = N-[(R)-4-phosphopantothenoyl]-L-cysteine + CMP + diphosphate + H(+) [RHEA:19397]
Step 4 of 5: pantetheine-phosphate adenylyltransferase (EC 2.7.7.3). Genes: coaD (TSA66_03050, A0A0C2BFK9)
  (R)-4'-phosphopantetheine + ATP + H(+) = 3'-dephospho-CoA + diphosphate [RHEA:19801]
Step 5 of 5: dephospho-CoA kinase (EC 2.7.1.24). Genes: coaE (TSA66_15645, A0A0C1YN14)
  3'-dephospho-CoA + ATP = ADP + CoA + H(+) [RHEA:18245]
